Organism: Halomonas urmiana. Proteins placed by automatic annotation (unreviewed entries).

Sub-pathway: GMP from guanine
Step 1 of 1: hypoxanthine phosphoribosyltransferase (EC 2.4.2.8); xanthine phosphoribosyltransferase (EC 2.4.2.22). Genes: gpt (FEI13_15600, A0A5R8MCX9)
  IMP + diphosphate = hypoxanthine + 5-phospho-alpha-D-ribose 1-diphosphate [RHEA:17973]
  GMP + diphosphate = guanine + 5-phospho-alpha-D-ribose 1-diphosphate [RHEA:25424]
  XMP + diphosphate = xanthine + 5-phospho-alpha-D-ribose 1-diphosphate [RHEA:10800]

Pathway: GMP biosynthesis via salvage pathway (purine metabolism) in Halomonas urmiana.
